A KEGG organism pathway
Organism: Acinetobacter colistiniresistens (Prokaryotes > Bacteria > other Gammaproteobacteria > Acinetobacter)
The steps and any description are KEGG's general ones. This genome's genes are matched to them by orthology.

Reaction sequence 1
1) L-Glutamate => gamma-L-Glutamyl-L-cysteine. ATP + L-Glutamate + L-Cysteine <=> ADP + Orthophosphate + gamma-L-Glutamyl-L-cysteine (R00894, EC 6.3.2.2). Catalysed by glutamate---cysteine ligase: gshA (NQU59_03950).
2) gamma-L-Glutamyl-L-cysteine => Glutathione. ATP + gamma-L-Glutamyl-L-cysteine + Glycine <=> ADP + Orthophosphate + Glutathione (R00497, EC 6.3.2.3). Catalysed by glutathione synthase: gshB (NQU59_04155).

Further reactions
5-Oxoproline => L-Glutamate. ATP + 5-Oxoproline + 2 H2O <=> ADP + Orthophosphate + L-Glutamate (R00251, EC 3.5.2.9). Catalysed by 5-oxoprolinase (ATP-hydrolysing) subunit A: NQU59_09690.
NADPH + Glutathione disulfide => NADP+ + Glutathione. 2 Glutathione + NADP+ <=> Glutathione disulfide + NADPH + H+ (R00115, EC 1.8.1.7). Catalysed by glutathione reductase (NADPH): gorA (NQU59_12335).
Glutathione => Glutathione disulfide. Hydrogen peroxide + 2 Glutathione <=> Glutathione disulfide + 2 H2O (R00274, EC 1.11.1.9). Catalysed by glutathione peroxidase: NQU59_02555, NQU59_04150, NQU59_10980.
Glutathione => Cys-Gly + L-Glutamate. Glutathione + H2O <=> Cys-Gly + L-Glutamate (R00494, EC 3.4.19.13). Catalysed by gamma-glutamyltranspeptidase / glutathione hydrolase: ggt (NQU59_17300).
Cys-Gly => Glycine + L-Cysteine. Cys-Gly + H2O <=> L-Cysteine + Glycine (R00899, EC 3.4.11.1, 3.4.11.2, 3.4.13.-). Catalysed by leucyl aminopeptidase: NQU59_02135; aminopeptidase N: pepN (NQU59_10570); dipeptidase D: NQU59_14045.
Glutathione + L-Amino acid => (5-L-Glutamyl)-L-amino acid + Cys-Gly. Glutathione + L-Amino acid <=> Cys-Gly + (5-L-Glutamyl)-L-amino acid (R01262, EC 2.3.2.2). Catalysed by gamma-glutamyltranspeptidase / glutathione hydrolase: ggt.
RX + Glutathione => R-S-Glutathione. RX + Glutathione <=> Halide + R-S-Glutathione (R03522, EC 2.5.1.18). Catalysed by glutathione S-transferase: NQU59_01230, NQU59_02510, NQU59_02650, NQU59_04070, NQU59_11125, NQU59_14575, NQU59_16950.
R-S-Glutathione => R-S-Cysteinylglycine + L-Glutamate. R-S-Glutathione + H2O <=> R-S-Cysteinylglycine + L-Glutamate (R03916, EC 2.3.2.2). Catalysed by gamma-glutamyltranspeptidase / glutathione hydrolase: ggt.
R-S-Cysteinylglycine => S-Substituted L-cysteine + Glycine. R-S-Cysteinylglycine + H2O <=> S-Substituted L-cysteine + Glycine (R04951, EC 3.4.11.1, 3.4.11.2, 3.4.13.-). Catalysed by leucyl aminopeptidase: NQU59_02135; aminopeptidase N: pepN; dipeptidase D: NQU59_14045.
NADP+ => NADPH. Isocitrate + NADP+ <=> 2-Oxoglutarate + CO2 + NADPH + H+ (R00267, EC 1.1.1.42). Catalysed by isocitrate dehydrogenase: NQU59_08380, icd (NQU59_08395).

The pathway described above: Glutathione metabolism - Acinetobacter colistiniresistens
KEGG pathway acoi00480
Class: Metabolism > Metabolism of other amino acids

Modules complete in this genome
Glutathione biosynthesis, glutamate => glutathione (M00118)
